A KEGG organism pathway
Organism: Syngnathoides biaculeatus (alligator pipefish) (Eukaryotes > Animals > Fishes > other Teleostei)
Derived from the reference map by orthology, which does not show that the pathway is active here.

[Interactions and regulation (reference wiring, genes placed by orthology)]
bmp2b group (bmp2b, bmp16, admp, bmp4, bmp6, 133495910 [BMP2]) activates bmpr1bb group (bmpr1bb, bmpr1ba, acvr1l, 133509473 [BMPR1A], 133511908 [ACVR1]).
bmpr1bb group activates smad1/smad5/smad9 by phosphorylation.
bmpr1bb group binds 133509540 [BMPR2]/133505914 [ACVR2A] and neo1a.
The complex of smad4a/smad10a/133500011 [SMAD4] + smad1/smad5/smad9 induces expression of hamp/133501094 [HAMP].
The complex of Fe3+ + tfa activates tfr1b/tfr1a.
Fe3+ binds tfa.
rgma/rgmd/rgmb binds bmpr1bb group.
smad1/smad5/smad9 activates smad4a/smad10a/133500011 [SMAD4].
grem1a/grem2a/133512936 [GREM] inhibits bmp16 group (bmp2b, bmp16, admp, bmp4, bmp5, bmp6, bmp7b, bmp8a, gdf6a, amh, 133495910 [BMP2]).
bmp16 group activates 133509540 [BMPR2].
nbl1 inhibits bmp16 group.
chrd inhibits bmp16 group.
admp group (bmp2b, bmp16, admp, bmp4, 133495910 [BMP2]) activates bmpr1bb group.
nog3/nog2/nog1 inhibits bmp16 group.
bambia inhibits bmpr1bb group.
The complex of smad4a/smad10a/133500011 [SMAD4] + smad1/smad5/smad9 induces expression of id1 group (id1, id2a, id3, id4).
mapk1/mapk3 inhibits smad1/smad5/smad9 and smad2 group (smad2, smad3b, 133499624 [SMAD2], 133498492 [SMAD3]).
smad2 group activates smad4a/smad10a/133500011 [SMAD4].
tmem53/si:dkey-5i3.5 inhibits smad1/smad5/smad9.
lemd3 inhibits smad1/smad5/smad9 and smad2 group.
thbs1b/133513050 [THBS1] inhibits ltbp1.
ltbp1 inhibits tgfb1a group (tgfb1a, tgfb2, tgfb5, tgfb3).
tgfb1a group activates tgfbr2b/epsti1.
tgfbr2b/epsti1 activates rhoab group (rhoab, 133490421 [RHOA], 133496681 [RHOA], 133506953 [RHOA], 133507179 [RHOA], 133511992 [RHOA]) and ppp2r1bb group (ppp2r1bb, ppp2cab, 133499256 [PPP2C], 133508291 [PPP2C]).
ppp2r1bb group activates rps6kb1a/rps6kb1b by dephosphorylation.
rhoab group activates rock1.
dcn inhibits tgfb1a group.
tnfa indirectly activates smad6b/133497757 [SMAD6].
smad6b/133497757 [SMAD6] inhibits smad2 group and smad1/smad5/smad9.
smad6b/133497757 [SMAD6] binds smurf2/smurf1/133506074 [SMURF].
smurf2/smurf1/133506074 [SMURF] inhibits the complex of tgfbr2b/epsti1 + tgfbr1b.
bambia inhibits tgfbr1b.
tgfbr1b activates smad2 group by phosphorylation.
zfyve16/zfyve9b/zfyve9a dissociates from smad2 group.
The complex of smad4a/smad10a/133500011 [SMAD4] + smad2 group activates the complex of 133512299 [TFDP1] + e2f4/e2f5 + rbl1.
The complex of 133512299 [TFDP1] + e2f4/e2f5 + rbl1 represses expression of myca.
myca inhibits cdkn2.
The complex of skp1 + 133492509 [CUL1] + rbx1 inhibits smad2 group.
skib/skia binds the complex of ncor1 + skila + 133500113 [HDAC1_2]/133513533 [HDAC1_2] + sin3aa/133498438 [SIN3A].
The complex of skib/skia + ncor1 + skila + 133500113 [HDAC1_2]/133513533 [HDAC1_2] + sin3aa/133498438 [SIN3A] inhibits smad4a/smad10a/133500011 [SMAD4].
fmoda inhibits tgfb1a group.
emp3a/133508595 [EMP3] binds tgfbr2b/epsti1.
lrrc32/nrros/133508694 [LRRC32] activates tgfb1a group by binding.
tgif1/133507012 [TGIF2] inhibits smad2 group.
The complex of sp1 + ep300a group (ep300a, crebbpa, crebbpb, ep300b) induces expression of cdkn2.
fsta inhibits inhbaa/133510553 [INHBA].
inhbaa/133510553 [INHBA] activates acvr2ba/133505914 [ACVR2A].
inhbaa/133510553 [INHBA] inhibits tgfb1a group and ndr2/spaw/133490625 [NODAL].
ndr2/spaw/133490625 [NODAL] activates acvr2ba/133505914 [ACVR2A].
lft1 inhibits tgfb1a group and ndr2/spaw/133490625 [NODAL].
bambia inhibits acvr1l group (acvr1l, acvr1ba, 133511908 [ACVR1], 133507664 [ACVR1B]).
acvr1l group activates smad2 group by phosphorylation.
acvr1ba/133507664 [ACVR1B]/133511909 [ACVR1C] activates smad2 group by phosphorylation.
The complex of smad4a/smad10a/133500011 [SMAD4] + smad2 group induces expression of pitx2.

[Genes]
skp1 (133492102): S-phase kinase-associated protein 1 [K03094]
tnfa (133503626): tumor necrosis factor superfamily, member 2 [K03156]
133492509: cullin 1 [K03347]
ppp2r1bb (133504998): serine/threonine-protein phosphatase 2A 65 kDa regulatory subunit A beta isoform [K03456]
rbx1 (133514858): E3 ubiquitin-protein ligase RBX1 [K03868; EC 2.3.2.32]
mapk1 (133499335): mitogen-activated protein kinase 1 [K04371; EC 2.7.11.24]
mapk3 (133514115): mitogen-activated protein kinase 3 [K04371; EC 2.7.11.24]
myca (133492564): Myc proto-oncogene protein [K04377]
ppp2cab (133492100): serine/threonine-protein phosphatase 2A catalytic subunit alpha isoform [K04382; EC 3.1.3.16]
133499256: serine/threonine-protein phosphatase 2A catalytic subunit beta isoform [K04382; EC 3.1.3.16]
133508291: serine/threonine-protein phosphatase 2A catalytic subunit alpha isoform-like isoform X1 [K04382; EC 3.1.3.16]
tgfbr2b (133501736): TGF-beta receptor type-2 [K04388; EC 2.7.11.30]
epsti1 (133502707): TGF-beta receptor type-2 [K04388; EC 2.7.11.30]
ep300a (133495523): histone acetyltransferase p300 isoform X1 [K04498; EC 2.3.1.48]
crebbpa (133505800): CREB-binding protein isoform X1 [K04498; EC 2.3.1.48]
crebbpb (133514776): CREB binding protein b [K04498; EC 2.3.1.48]
ep300b (133514854): histone acetyltransferase p300 isoform X1 [K04498; EC 2.3.1.48]
smad2 (133490759): mothers against decapentaplegic homolog 2 [K04500]
133499624: mothers against decapentaplegic homolog 2 [K04500]
smad4a (133490404): mothers against decapentaplegic homolog 4 [K04501]
133500011: mothers against decapentaplegic homolog 4 [K04501]
smad10a (133506176): mothers against decapentaplegic homolog 4 [K04501]
133490421: rho-related GTP-binding protein RhoA-D-like [K04513]
133496681: rho-related GTP-binding protein RhoA-D-like [K04513]
133506953: rho-related GTP-binding protein RhoA-B [K04513]
133507179: rho-related GTP-binding protein RhoA-D [K04513]
rhoab (133507515): rho-related GTP-binding protein RhoA-B [K04513]
133511992: rho-related GTP-binding protein RhoA-C-like [K04513]
rock1 (133511478): Rho-associated protein kinase 1 [K04514; EC 2.7.11.39]
ncor1 (133491480): nuclear receptor corepressor 1 isoform X1 [K04650]
chrd (133504645): chordin [K04657]
nog3 (133495289): noggin [K04658]
nog2 (133495568): noggin [K04658]
nog1 (133514503): noggin [K04658]
dcn (133493682): decorin [K04660]
fsta (133499363): follistatin [K04661]
bmp4 (133513462): bone morphogenetic protein 4 [K04662]
bmp5 (133509635): bone morphogenetic protein 5 [K04663]
amh (133503381): anti-mullerian hormone [K04665]
133490625: nodal [K04666]
ndr2 (133495130): nodal [K04666]
spaw (133499263): nodal [K04666]
inhbaa (133492514): inhibin beta A chain [K04667]
133510553: inhibin beta A chain [K04667]
lft1 (133496634): left-right determination factor [K04668]
133505914: activin receptor type-2A [K04670; EC 2.7.11.30]
133509540: bone morphogenetic protein receptor type-2 [K04671; EC 2.7.11.30]
133509473: bone morphogenetic protein receptor type-1A [K04673; EC 2.7.11.30]
tgfbr1b (133492549): TGF-beta receptor type-1 [K04674; EC 2.7.11.30]
133511908: activin receptor type-1 [K04675; EC 2.7.11.30]
acvr1l (133513832): activin receptor type-1 [K04675; EC 2.7.11.30]
smad1 (133506282): mothers against decapentaplegic homolog 1 [K04676]
133497757: mothers against decapentaplegic homolog 6 [K04677]
smad6b (133501714): mothers against decapentaplegic homolog 6 [K04677]
133506074: E3 ubiquitin-protein ligase SMURF2-like isoform X1 [K04678; EC 2.3.2.26]
smurf2 (133514667): E3 ubiquitin-protein ligase SMURF2 [K04678; EC 2.3.2.26]
smurf1 (133514737): E3 ubiquitin-protein ligase SMURF1 isoform X1 [K04678; EC 2.3.2.26]
zfyve16 (133491261): zinc finger FYVE domain-containing protein 16 isoform X1 [K04679]
zfyve9b (133503482): zinc finger FYVE domain-containing protein 9 [K04679]
zfyve9a (133511040): zinc finger FYVE domain-containing protein 9 isoform X1 [K04679]
id1 (133508033): DNA-binding protein inhibitor ID1 [K04680]
rbl1 (133507438): retinoblastoma-like protein 1 [K04681]
e2f4 (133502703): transcription factor E2F4/5 [K04682]
e2f5 (133510884): transcription factor E2F4/5 [K04682]
133512299: transcription factor Dp-1-like [K04683]
sp1 (133507592): transcription factor Sp1 [K04684]
cdkn2 (133505966): cyclin-dependent kinase inhibitor 2B [K04685]
pitx2 (133508618): paired-like homeodomain transcription factor 2 [K04686]
rps6kb1a (133491523): ribosomal protein S6 kinase beta [K04688; EC 2.7.11.1]
rps6kb1b (133505082): ribosomal protein S6 kinase beta [K04688; EC 2.7.11.1]
133500113: probable histone deacetylase 1-B isoform X1 [K06067; EC 3.5.1.98]
133513533: histone deacetylase 1 isoform X1 [K06067; EC 3.5.1.98]
tfr1b (133492596): transferrin receptor 1b [K06503]
tfr1a (133511368): transferrin receptor 1a isoform X1 [K06503]
neo1a (133498449): neogenin [K06766]
fbn1 (133497686): fibrillin 1 [K06825]
rgmb (133499223): RGM domain family member B [K06847]
fmoda (133507489): fibromodulin a [K08121]
bambia (133492715): BMP and activin membrane-bound inhibitor [K10162]
133498438: paired amphipathic helix protein Sin3a [K11644]
sin3aa (133502199): paired amphipathic helix protein Sin3a [K11644]
tgfb1a (133504741): transforming growth factor beta-1 [K13375]
tgfb2 (133500636): transforming growth factor beta-2 [K13376]
tgfb5 (133509095): transforming growth factor beta-2 [K13376]
tgfb3 (133513105): transforming growth factor beta-3 [K13377]
acvr1ba (133505518): activin receptor type-1B [K13567; EC 2.7.11.30]
133507664: activin receptor type-1B [K13567; EC 2.7.11.30]
133511909: activin receptor type-1C [K13568; EC 2.7.11.30]
bmpr1bb (133490797): bone morphogenetic protein receptor type-1B [K13578; EC 2.7.11.30]
bmpr1ba (133499171): bone morphogenetic protein receptor type-1B [K13578; EC 2.7.11.30]
acvr2ba (133510759): activin receptor type-2B [K13596; EC 2.7.11.30]
tfa (133511029): LOW QUALITY PROTEIN: transferrin-a [K14736]
bmp6 (133492518): bone morphogenetic protein 6 [K16620]
bmp7b (133512757): bone morphogenetic protein 7b [K16621]
bmp8a (133502658): bone morphogenetic protein 8 [K16622]
smad5 (133509138): mothers against decapentaplegic homolog 5 [K16790]
smad9 (133492158): mothers against decapentaplegic homolog 9 [K16791]
thbs1b (133496411): thrombospondin-1 [K16857]
133513050: thrombospondin-1-like isoform X1 [K16857]
id2a (133513352): DNA-binding protein inhibitor ID2 [K17693]
id3 (133513421): DNA-binding protein inhibitor ID3 [K17694]
id4 (133500938): DNA-binding protein inhibitor ID4 [K17695]
skila (133510508): Ski-like protein [K18499]
tgif1 (133492793): homeobox protein TGIF1 [K19383]
lemd3 (133493719): inner nuclear membrane protein Man1 [K19410]
133507012: homeobox protein TGIF2 [K19553]
nbl1 (133507241): neuroblastoma suppressor of tumorigenicity 1 [K19558]
ltbp1 (133509385): latent transforming growth factor beta binding protein 1 [K19559]
gdf6a (133500825): growth differentiation factor 6 [K20012]
133495910: bone morphogenetic protein 2 [K21283]
bmp2b (133496836): bone morphogenetic protein 2 [K21283]
bmp16 (133505262): bone morphogenetic protein 2 [K21283]
admp (133511203): bone morphogenetic protein 2 [K21283]
rgma (133502406): repulsive guidance molecule A [K23096]
rgmd (133502992): repulsive guidance molecule A [K23096]
hamp (133500828): hepcidin [K23106]
133501094: hepcidin [K23106]
grem1a (133496569): gremlin [K23318]
grem2a (133509404): gremlin [K23318]
133512936: gremlin [K23318]
133498183: thrombospondin type-1 domain-containing protein 4 [K23377]
133498492: mothers against decapentaplegic homolog 3 [K23605]
smad3b (133502017): mothers against decapentaplegic homolog 3 [K23605]
emp3a (133508006): epithelial membrane protein 3 [K26257]
133508595: epithelial membrane protein 3 [K26257]
lrrc32 (133491796): transforming growth factor beta activator LRRC32 [K26316]
133508694: transforming growth factor beta activator LRRC32 [K26316]
nrros (133492954): transforming growth factor beta activator LRRC33 [K26317]
skib (133507327): Ski oncogene [K26503]
skia (133512122): Ski oncogene [K26503]
si:dkey-5i3.5 (133502547): transmembrane protein 53 [K28359]
tmem53 (133511322): transmembrane protein 53 [K28359]

The pathway described above: TGF-beta signaling pathway - Syngnathoides biaculeatus (alligator pipefish)
KEGG pathway sbia04350
Class: Environmental Information Processing > Signal transduction
